MapMan bin: Cellular respiration > oxidative phosphorylation > NADH dehydrogenase complex > module P (proton translocation) > component ND4L/NQO11
Species: Brassica oleracea
Database: MapMan bin assignment (PLAZA 5.0)
Identifier: 2.4.1.3.5
Parent bin: Cellular respiration > oxidative phosphorylation > NADH dehydrogenase complex > module P (proton translocation)

Genes assigned to this bin (1):
- BolC1t03448H
